5-methoxycarbonylmethyl-2-thiouridine-tRNA biosynthesis in Smittium mucronatum

Class: tRNA modification. Proteins placed by automatic annotation (unreviewed entries).

Member: tRNA carboxymethyluridine synthase (EC 2.3.1.311). Genes: AYI68_g1196 (A0A1R0GUE2)
  uridine(34) in tRNA + acetyl-CoA + S-adenosyl-L-methionine + H2O = 5-(carboxymethyl)uridine(34) in tRNA + 5'-deoxyadenosine + L-methionine + CoA + 2 H(+) [RHEA:61020]
Other members. Genes: AYI68_g8087 (A0A1R0GLV1), AYI68_g7060 (A0A1R0GPS0), NCS2 (AYI68_g6377, A0A1R0GRQ4), URM1 (AYI68_g6004, A0A1R0GSM2), AYI68_g5817 (A0A1R0GT68), AYI68_g4066 (A0A1R0GYA9), AYI68_g3049 (A0A1R0H0Y8), AYI68_g1054 (A0A1R0H6H3)
